Lanosterol biosynthesis in Odontophorus gujanensis

Class: Terpene metabolism. Proteins placed by automatic annotation (unreviewed entries).

Sub-pathway: lanosterol from farnesyl diphosphate
Step 1 of 3: squalene synthase (EC 2.5.1.21). Genes: Fdft1 (ODOGUJ_R12723, A0A7K9Y9E2)
  2 (2E,6E)-farnesyl diphosphate + NADH + H(+) = squalene + 2 diphosphate + NAD(+) [RHEA:32299]
  2 (2E,6E)-farnesyl diphosphate + NADPH + H(+) = squalene + 2 diphosphate + NADP(+) [RHEA:32295]
  presqualene diphosphate + NADH + H(+) = squalene + diphosphate + NAD(+) [RHEA:22228]
  presqualene diphosphate + NADPH + H(+) = squalene + diphosphate + NADP(+) [RHEA:22232]
  2 (2E,6E)-farnesyl diphosphate = presqualene diphosphate + diphosphate [RHEA:22672]
Step 2 of 3: squalene monooxygenase (EC 1.14.14.17). Genes: Sqle (ODOGUJ_R13989, A0A7K9YD09)
  squalene + reduced [NADPH--hemoprotein reductase] + O2 = (S)-2,3-epoxysqualene + oxidized [NADPH--hemoprotein reductase] + H2O + H(+) [RHEA:25282]
